One subsystem of Path2Models BMID000000141781, a genome-scale metabolic model of Burkholderia sp. (strain CCGE1002): 2 reactions and 9 genes.
The model assigns no subsystems; reactions are grouped by the KEGG pathway of their KEGG reaction, so a group may be only a fragment of its pathway. Arrows are two-way because the pipeline did not curate directions.

- 2-oxoglutarate + L-tyrosine zwitterion <-> 3-(4-hydroxyphenyl)pyruvate + L-glutamate in the intracellular. L-tyrosine:2-oxoglutarate aminotransferase (EC 2.6.1.1, 2.6.1.5, 2.6.1.57, 2.6.1.9), encoded by BC1002_0307 or BC1002_2235 or BC1002_2817 or BC1002_1012 or BC1002_3968 or BC1002_6707 or MetaCyc_GJ7J_6801_MONOMER.
- prephenate + NAD(+) <-> NADH(2-) + CO(2) + 3-(4-hydroxyphenyl)pyruvate in the intracellular. Prephenate:NAD+ oxidoreductase(decarboxylating) (EC 1.3.1.12, 1.3.1.43, 1.3.1.52), encoded by BC1002_2234 or MetaCyc_GJ7J_2277_MONOMER.

Genes: BC1002_0307, BC1002_2235, BC1002_2817, BC1002_1012, BC1002_3968, BC1002_6707, MetaCyc_GJ7J_6801_MONOMER, BC1002_2234, MetaCyc_GJ7J_2277_MONOMER

Subsystem: Novobiocin biosynthesis